D-glucarate degradation in Streptomyces roseirectus

Class: Carbohydrate acid metabolism. Proteins placed by automatic annotation (unreviewed entries).

Sub-pathway: 2,5-dioxopentanoate from D-glucarate
Step 2 of 2: 5-dehydro-4-deoxyglucarate dehydratase (EC 4.2.1.41). Genes: IAG44_37145 (A0A7H0IP17), IAG44_30855 (A0A7H0IT87)
  5-dehydro-4-deoxy-D-glucarate + H(+) = 2,5-dioxopentanoate + CO2 + H2O [RHEA:24608]
